Organism: Boechera stricta
Source: PlantRegMap (part 5 of 5)
Method: promoter scan with the factor's binding motif, no further support

Genes with the motif in their promoter, continued:
Bostr.3288s0014, Bostr.3288s0016, Bostr.3288s0023, Bostr.3288s0025, Bostr.3288s0026, Bostr.3288s0029, Bostr.3288s0033, Bostr.3288s0037, Bostr.3288s0041, Bostr.3288s0042, Bostr.3288s0045, Bostr.3288s0046, Bostr.3288s0047, Bostr.3288s0049, Bostr.3288s0050, Bostr.3288s0054, Bostr.3288s0063, Bostr.3288s0064, Bostr.3288s0068, Bostr.3288s0069, Bostr.3288s0075, Bostr.3288s0081, Bostr.3288s0083, Bostr.3288s0085, Bostr.3288s0088,
Bostr.3288s0095, Bostr.3288s0099, Bostr.3288s0100, Bostr.3288s0108, Bostr.3288s0112, Bostr.3288s0113, Bostr.3288s0116, Bostr.3288s0118, Bostr.3288s0122, Bostr.3288s0123, Bostr.3288s0136, Bostr.3288s0143, Bostr.3288s0144, Bostr.3288s0145, Bostr.3288s0150, Bostr.3288s0153, Bostr.3288s0155, Bostr.3288s0163, Bostr.3288s0164, Bostr.3288s0167, Bostr.3288s0170, Bostr.3288s0173, Bostr.3288s0181, Bostr.3288s0184, Bostr.3288s0185,
Bostr.3288s0187, Bostr.3288s0191, Bostr.3288s0192, Bostr.3288s0195, Bostr.3288s0198, Bostr.3288s0199, Bostr.3288s0202, Bostr.3288s0204, Bostr.3288s0206, Bostr.3288s0207, Bostr.3288s0208, Bostr.3288s0209, Bostr.3288s0210, Bostr.3288s0212, Bostr.3288s0213, Bostr.3359s0004, Bostr.3359s0005, Bostr.3359s0007, Bostr.3359s0009, Bostr.3359s0015, Bostr.3359s0017, Bostr.3359s0018, Bostr.3359s0027, Bostr.3359s0033, Bostr.3359s0040,
Bostr.3359s0047, Bostr.3359s0050, Bostr.3359s0054, Bostr.3359s0055, Bostr.3359s0061, Bostr.3359s0063, Bostr.3359s0068, Bostr.3359s0076, Bostr.3359s0077, Bostr.3359s0082, Bostr.3359s0084, Bostr.3359s0086, Bostr.3359s0087, Bostr.3359s0088, Bostr.3359s0105, Bostr.3359s0108, Bostr.3359s0110, Bostr.3359s0111, Bostr.3359s0114, Bostr.3359s0119, Bostr.3359s0120, Bostr.3359s0126, Bostr.3359s0127, Bostr.3359s0133, Bostr.3359s0134,
Bostr.3359s0136, Bostr.3359s0137, Bostr.3359s0138, Bostr.3359s0139, Bostr.3359s0141, Bostr.3359s0143, Bostr.3359s0147, Bostr.3359s0154, Bostr.3359s0160, Bostr.3359s0162, Bostr.3359s0163, Bostr.3359s0164, Bostr.3359s0165, Bostr.3359s0168, Bostr.3359s0170, Bostr.3359s0172, Bostr.3359s0173, Bostr.3359s0178, Bostr.3359s0181, Bostr.3359s0182, Bostr.3640s0001, Bostr.3640s0020, Bostr.3640s0022, Bostr.3640s0023, Bostr.3640s0024,
Bostr.3640s0025, Bostr.3640s0026, Bostr.3640s0027, Bostr.3640s0028, Bostr.3640s0030, Bostr.3640s0033, Bostr.3640s0035, Bostr.3640s0040, Bostr.3640s0045, Bostr.3640s0046, Bostr.3640s0048, Bostr.3640s0049, Bostr.3640s0054, Bostr.3640s0056, Bostr.3640s0062, Bostr.3640s0067, Bostr.3640s0069, Bostr.3640s0072, Bostr.3640s0074, Bostr.3640s0077, Bostr.3640s0079, Bostr.3640s0080, Bostr.3640s0084, Bostr.3640s0086, Bostr.3640s0089,
Bostr.3640s0091, Bostr.3640s0093, Bostr.3640s0095, Bostr.3640s0096, Bostr.3640s0098, Bostr.3640s0101, Bostr.3640s0112, Bostr.3640s0113, Bostr.3640s0114, Bostr.3640s0115, Bostr.3640s0116, Bostr.3640s0118, Bostr.3640s0119, Bostr.3640s0128, Bostr.3640s0132, Bostr.3640s0136, Bostr.3640s0139, Bostr.3640s0140, Bostr.3640s0142, Bostr.3640s0143, Bostr.3640s0145, Bostr.3640s0148, Bostr.3640s0150, Bostr.3640s0153, Bostr.3640s0157,
Bostr.3640s0159, Bostr.3640s0171, Bostr.3640s0179, Bostr.3640s0180, Bostr.3751s0004, Bostr.3751s0010, Bostr.3751s0014, Bostr.3751s0020, Bostr.3751s0021, Bostr.3751s0022, Bostr.3751s0027, Bostr.3751s0046, Bostr.3877s0004, Bostr.3877s0007, Bostr.3877s0012, Bostr.3877s0018, Bostr.3877s0027, Bostr.3877s0029, Bostr.3877s0031, Bostr.3877s0032, Bostr.3877s0034, Bostr.3877s0036, Bostr.3877s0042, Bostr.3877s0052, Bostr.3877s0057,
Bostr.3877s0060, Bostr.3877s0061, Bostr.3877s0063, Bostr.4485s0011, Bostr.4485s0017, Bostr.4824s0001, Bostr.4824s0004, Bostr.4824s0007, Bostr.4824s0008, Bostr.4824s0014, Bostr.4824s0017, Bostr.4824s0021, Bostr.4824s0024, Bostr.4824s0037, Bostr.4824s0046, Bostr.4824s0051, Bostr.4824s0052, Bostr.4824s0054, Bostr.4824s0055, Bostr.4824s0057, Bostr.4824s0062, Bostr.4824s0063, Bostr.4824s0064, Bostr.4824s0065, Bostr.4824s0066,
Bostr.4824s0068, Bostr.4824s0071, Bostr.4824s0072, Bostr.4825s0003, Bostr.4825s0004, Bostr.4825s0005, Bostr.4825s0009, Bostr.4825s0011, Bostr.4825s0012, Bostr.4825s0018, Bostr.4825s0021, Bostr.4825s0022, Bostr.4825s0023, Bostr.5022s0001, Bostr.5022s0006, Bostr.5022s0008, Bostr.5022s0009, Bostr.5022s0010, Bostr.5022s0011, Bostr.5022s0016, Bostr.5022s0018, Bostr.5022s0019, Bostr.5022s0023, Bostr.5022s0028, Bostr.5022s0029,
Bostr.5022s0032, Bostr.5022s0033, Bostr.5022s0034, Bostr.5022s0035, Bostr.5022s0037, Bostr.5022s0040, Bostr.5022s0043, Bostr.5022s0048, Bostr.5022s0049, Bostr.5022s0052, Bostr.5022s0057, Bostr.5022s0058, Bostr.5022s0059, Bostr.5022s0062, Bostr.5022s0074, Bostr.5022s0078, Bostr.5022s0080, Bostr.5022s0083, Bostr.5022s0084, Bostr.5022s0085, Bostr.5022s0089, Bostr.5022s0096, Bostr.5022s0097, Bostr.5022s0099, Bostr.5022s0102,
Bostr.5022s0105, Bostr.5022s0113, Bostr.5022s0123, Bostr.5022s0124, Bostr.5022s0126, Bostr.5022s0128, Bostr.5022s0134, Bostr.5022s0136, Bostr.5022s0144, Bostr.5022s0145, Bostr.5022s0149, Bostr.5022s0153, Bostr.5022s0154, Bostr.5022s0159, Bostr.5022s0162, Bostr.5022s0164, Bostr.5224s0002, Bostr.5224s0004, Bostr.5224s0005, Bostr.5224s0006, Bostr.5224s0010, Bostr.5224s0012, Bostr.5224s0017, Bostr.5224s0018, Bostr.5224s0019,
Bostr.5224s0027, Bostr.5241s0001, Bostr.5325s0005, Bostr.5325s0007, Bostr.5325s0010, Bostr.5325s0013, Bostr.5325s0016, Bostr.5325s0017, Bostr.5325s0019, Bostr.5325s0026, Bostr.5325s0028, Bostr.5325s0030, Bostr.5325s0031, Bostr.5325s0035, Bostr.5325s0037, Bostr.5325s0042, Bostr.5325s0043, Bostr.5325s0049, Bostr.5325s0052, Bostr.5325s0059, Bostr.5325s0061, Bostr.5325s0062, Bostr.5325s0074, Bostr.5325s0076, Bostr.5325s0077,
Bostr.5325s0078, Bostr.5325s0080, Bostr.5325s0082, Bostr.5325s0088, Bostr.5325s0091, Bostr.5325s0094, Bostr.5325s0097, Bostr.5325s0098, Bostr.5325s0100, Bostr.5325s0103, Bostr.5325s0105, Bostr.5325s0109, Bostr.5325s0115, Bostr.5325s0116, Bostr.5325s0120, Bostr.5325s0123, Bostr.5325s0124, Bostr.5325s0129, Bostr.5325s0130, Bostr.5325s0134, Bostr.5325s0139, Bostr.5325s0141, Bostr.5325s0144, Bostr.5325s0145, Bostr.5325s0146,
Bostr.5342s0004, Bostr.5342s0012, Bostr.5342s0013, Bostr.5342s0014, Bostr.5342s0018, Bostr.5342s0019, Bostr.5342s0021, Bostr.5342s0022, Bostr.5342s0024, Bostr.5763s0006, Bostr.5763s0012, Bostr.5763s0016, Bostr.5763s0023, Bostr.5763s0025, Bostr.5763s0027, Bostr.5763s0029, Bostr.5763s0030, Bostr.5763s0031, Bostr.5763s0036, Bostr.5763s0039, Bostr.5763s0041, Bostr.5763s0045, Bostr.5763s0050, Bostr.5763s0051, Bostr.5763s0054,
Bostr.5763s0059, Bostr.5763s0066, Bostr.5763s0072, Bostr.5763s0073, Bostr.5763s0079, Bostr.5763s0081, Bostr.5763s0082, Bostr.5776s0003, Bostr.5835s0001, Bostr.6192s0007, Bostr.6192s0008, Bostr.6192s0010, Bostr.6192s0014, Bostr.6251s0004, Bostr.6251s0005, Bostr.6251s0007, Bostr.6251s0010, Bostr.6251s0011, Bostr.6251s0012, Bostr.6251s0014, Bostr.6251s0015, Bostr.6251s0016, Bostr.6251s0022, Bostr.6251s0024, Bostr.6251s0025,
Bostr.6251s0026, Bostr.6251s0036, Bostr.6251s0037, Bostr.6251s0040, Bostr.6251s0041, Bostr.6251s0046, Bostr.6251s0049, Bostr.6251s0051, Bostr.6251s0060, Bostr.6251s0065, Bostr.6251s0070, Bostr.6251s0073, Bostr.6251s0075, Bostr.6251s0076, Bostr.6251s0080, Bostr.6251s0081, Bostr.6251s0083, Bostr.6251s0084, Bostr.6251s0086, Bostr.6251s0088, Bostr.6251s0090, Bostr.6251s0092, Bostr.6251s0093, Bostr.6251s0094, Bostr.6251s0095,
Bostr.6251s0104, Bostr.6251s0120, Bostr.6251s0121, Bostr.6251s0122, Bostr.6251s0127, Bostr.6251s0130, Bostr.6251s0135, Bostr.6251s0137, Bostr.6251s0140, Bostr.6251s0141, Bostr.6251s0144, Bostr.6251s0147, Bostr.6251s0148, Bostr.6251s0152, Bostr.6251s0153, Bostr.6251s0159, Bostr.6251s0160, Bostr.6251s0161, Bostr.6251s0162, Bostr.6251s0166, Bostr.6371s0001, Bostr.6758s0002, Bostr.6758s0003, Bostr.6758s0006, Bostr.6758s0007,
Bostr.6758s0013, Bostr.6758s0014, Bostr.6758s0017, Bostr.6758s0018, Bostr.6758s0019, Bostr.6758s0020, Bostr.6758s0021, Bostr.6758s0025, Bostr.6758s0026, Bostr.6758s0032, Bostr.6758s0034, Bostr.6758s0035, Bostr.6758s0037, Bostr.6758s0040, Bostr.6758s0041, Bostr.6758s0043, Bostr.6758s0044, Bostr.6758s0048, Bostr.6758s0052, Bostr.6758s0053, Bostr.6758s0067, Bostr.6758s0081, Bostr.6769s0002, Bostr.6769s0004, Bostr.6773s0004,
Bostr.6773s0005, Bostr.6773s0008, Bostr.6864s0002, Bostr.6864s0006, Bostr.6864s0007, Bostr.6864s0009, Bostr.6864s0016, Bostr.6864s0019, Bostr.6864s0020, Bostr.6864s0031, Bostr.6864s0034, Bostr.6864s0037, Bostr.6864s0038, Bostr.6864s0039, Bostr.6864s0040, Bostr.6864s0041, Bostr.6864s0045, Bostr.6864s0049, Bostr.6864s0051, Bostr.6864s0053, Bostr.6864s0058, Bostr.6864s0060, Bostr.6864s0065, Bostr.6864s0067, Bostr.6864s0070,
Bostr.6864s0071, Bostr.6864s0073, Bostr.6864s0075, Bostr.6864s0083, Bostr.6864s0084, Bostr.6864s0085, Bostr.6864s0096, Bostr.6864s0102, Bostr.6864s0104, Bostr.6864s0117, Bostr.6864s0124, Bostr.6864s0126, Bostr.6864s0128, Bostr.6864s0129, Bostr.6864s0132, Bostr.6864s0134, Bostr.6864s0138, Bostr.6864s0147, Bostr.6864s0148, Bostr.6864s0149, Bostr.6864s0152, Bostr.6864s0153, Bostr.6864s0155, Bostr.6864s0158, Bostr.6864s0163,
Bostr.6864s0164, Bostr.6864s0169, Bostr.6864s0173, Bostr.6864s0177, Bostr.6864s0179, Bostr.6864s0182, Bostr.6864s0183, Bostr.6864s0184, Bostr.6864s0188, Bostr.6864s0191, Bostr.6864s0192, Bostr.6864s0193, Bostr.6864s0194, Bostr.6864s0195, Bostr.6864s0204, Bostr.6864s0207, Bostr.6864s0208, Bostr.6864s0216, Bostr.6864s0218, Bostr.6864s0220, Bostr.6864s0221, Bostr.6864s0227, Bostr.6864s0228, Bostr.6864s0229, Bostr.6864s0232,
Bostr.6864s0233, Bostr.6864s0235, Bostr.6864s0236, Bostr.6864s0247, Bostr.6864s0249, Bostr.6864s0254, Bostr.6864s0259, Bostr.6864s0265, Bostr.6864s0274, Bostr.6864s0275, Bostr.6864s0276, Bostr.6864s0278, Bostr.6864s0282, Bostr.6864s0284, Bostr.6864s0286, Bostr.6864s0289, Bostr.6864s0294, Bostr.7128s0001, Bostr.7128s0008, Bostr.7128s0009, Bostr.7128s0010, Bostr.7128s0013, Bostr.7128s0017, Bostr.7128s0020, Bostr.7128s0026,
Bostr.7128s0028, Bostr.7128s0035, Bostr.7128s0037, Bostr.7128s0041, Bostr.7128s0044, Bostr.7128s0051, Bostr.7128s0055, Bostr.7128s0061, Bostr.7128s0064, Bostr.7128s0068, Bostr.7128s0075, Bostr.7128s0080, Bostr.7128s0092, Bostr.7128s0099, Bostr.7128s0100, Bostr.7128s0105, Bostr.7128s0113, Bostr.7128s0114, Bostr.7128s0119, Bostr.7128s0125, Bostr.7128s0126, Bostr.7128s0129, Bostr.7128s0130, Bostr.7128s0133, Bostr.7128s0134,
Bostr.7128s0142, Bostr.7128s0144, Bostr.7128s0154, Bostr.7128s0159, Bostr.7128s0161, Bostr.7128s0162, Bostr.7128s0167, Bostr.7128s0171, Bostr.7128s0174, Bostr.7128s0175, Bostr.7128s0177, Bostr.7128s0179, Bostr.7128s0180, Bostr.7128s0182, Bostr.7128s0188, Bostr.7128s0189, Bostr.7128s0190, Bostr.7128s0196, Bostr.7128s0197, Bostr.7128s0200, Bostr.7128s0201, Bostr.7128s0202, Bostr.7128s0203, Bostr.7128s0211, Bostr.7128s0212,
Bostr.7128s0213, Bostr.7128s0215, Bostr.7128s0216, Bostr.7128s0221, Bostr.7128s0231, Bostr.7128s0237, Bostr.7128s0250, Bostr.7128s0252, Bostr.7128s0257, Bostr.7128s0259, Bostr.7128s0260, Bostr.7128s0262, Bostr.7128s0263, Bostr.7128s0270, Bostr.7128s0272, Bostr.7128s0275, Bostr.7128s0280, Bostr.7128s0282, Bostr.7128s0283, Bostr.7128s0293, Bostr.7128s0296, Bostr.7128s0300, Bostr.7128s0301, Bostr.7128s0304, Bostr.7128s0307,
Bostr.7128s0311, Bostr.7128s0312, Bostr.7128s0314, Bostr.7128s0319, Bostr.7128s0321, Bostr.7128s0322, Bostr.7128s0324, Bostr.7128s0325, Bostr.7128s0327, Bostr.7128s0331, Bostr.7128s0332, Bostr.7128s0333, Bostr.7128s0334, Bostr.7128s0341, Bostr.7128s0346, Bostr.7128s0348, Bostr.7128s0350, Bostr.7128s0351, Bostr.7128s0353, Bostr.7128s0360, Bostr.7128s0362, Bostr.7128s0363, Bostr.7128s0364, Bostr.7128s0366, Bostr.7128s0379,
Bostr.7128s0384, Bostr.7128s0385, Bostr.7128s0386, Bostr.7128s0387, Bostr.7128s0391, Bostr.7128s0396, Bostr.7128s0400, Bostr.7128s0405, Bostr.7128s0406, Bostr.7128s0409, Bostr.7128s0411, Bostr.7128s0414, Bostr.7128s0416, Bostr.7128s0418, Bostr.7128s0419, Bostr.7128s0423, Bostr.7128s0430, Bostr.7128s0432, Bostr.7128s0433, Bostr.7128s0434, Bostr.7128s0440, Bostr.7128s0442, Bostr.7128s0443, Bostr.7128s0452, Bostr.7128s0457,
Bostr.7128s0460, Bostr.7128s0462, Bostr.7128s0467, Bostr.7128s0469, Bostr.7128s0472, Bostr.7128s0475, Bostr.7128s0476, Bostr.7128s0478, Bostr.7128s0481, Bostr.7128s0484, Bostr.7128s0485, Bostr.7128s0494, Bostr.7128s0497, Bostr.7128s0500, Bostr.7128s0505, Bostr.7128s0510, Bostr.7128s0518, Bostr.7128s0524, Bostr.7128s0527, Bostr.7128s0529, Bostr.7128s0532, Bostr.7128s0534, Bostr.7128s0536, Bostr.7128s0537, Bostr.7128s0539,
Bostr.7128s0546, Bostr.7128s0547, Bostr.7128s0548, Bostr.7128s0556, Bostr.7128s0558, Bostr.7128s0564, Bostr.7128s0567, Bostr.7128s0568, Bostr.7128s0570, Bostr.7128s0575, Bostr.7128s0577, Bostr.7128s0583, Bostr.7128s0587, Bostr.7128s0588, Bostr.7128s0589, Bostr.7128s0592, Bostr.7128s0597, Bostr.7128s0598, Bostr.7128s0610, Bostr.7128s0611, Bostr.7128s0615, Bostr.7128s0617, Bostr.7128s0622, Bostr.7128s0623, Bostr.7128s0629,
Bostr.7128s0633, Bostr.7128s0643, Bostr.7128s0647, Bostr.7128s0648, Bostr.7128s0649, Bostr.7128s0650, Bostr.7128s0653, Bostr.7128s0655, Bostr.7128s0657, Bostr.7128s0658, Bostr.7128s0660, Bostr.7128s0665, Bostr.7128s0666, Bostr.7128s0672, Bostr.7128s0673, Bostr.7128s0679, Bostr.7128s0684, Bostr.7128s0686, Bostr.7128s0687, Bostr.7128s0689, Bostr.7128s0691, Bostr.7128s0700, Bostr.7128s0705, Bostr.7128s0709, Bostr.7128s0710,
Bostr.7199s0004, Bostr.7199s0006, Bostr.7200s0003, Bostr.7200s0010, Bostr.7200s0014, Bostr.7200s0022, Bostr.7200s0027, Bostr.7200s0047, Bostr.7200s0049, Bostr.7200s0053, Bostr.7200s0058, Bostr.7200s0061, Bostr.7200s0063, Bostr.7200s0065, Bostr.7200s0071, Bostr.7200s0072, Bostr.7200s0079, Bostr.7200s0080, Bostr.7200s0081, Bostr.7200s0092, Bostr.7200s0093, Bostr.7200s0100, Bostr.7200s0102, Bostr.7200s0104, Bostr.7200s0105,
Bostr.7200s0107, Bostr.7200s0108, Bostr.7200s0110, Bostr.7200s0115, Bostr.7200s0116, Bostr.7200s0117, Bostr.7200s0118, Bostr.7200s0122, Bostr.7200s0123, Bostr.7200s0124, Bostr.7200s0126, Bostr.7200s0127, Bostr.7200s0128, Bostr.7200s0133, Bostr.7200s0134, Bostr.7200s0135, Bostr.7200s0143, Bostr.7200s0148, Bostr.7200s0152, Bostr.7200s0155, Bostr.7200s0158, Bostr.7200s0159, Bostr.7200s0160, Bostr.7200s0162, Bostr.7200s0163,
Bostr.7200s0165, Bostr.7200s0171, Bostr.7200s0175, Bostr.7200s0180, Bostr.7200s0188, Bostr.7200s0189, Bostr.7200s0190, Bostr.7200s0197, Bostr.7200s0198, Bostr.7256s0001, Bostr.7305s0002, Bostr.7305s0004, Bostr.7305s0009, Bostr.7305s0014, Bostr.7305s0020, Bostr.7305s0024, Bostr.7305s0027, Bostr.7305s0031, Bostr.7305s0032, Bostr.7305s0033, Bostr.7305s0034, Bostr.7305s0043, Bostr.7305s0045, Bostr.7305s0051, Bostr.7305s0058,
Bostr.7305s0059, Bostr.7305s0062, Bostr.7305s0063, Bostr.7305s0067, Bostr.7305s0071, Bostr.7305s0072, Bostr.7305s0073, Bostr.7305s0074, Bostr.7305s0076, Bostr.7305s0078, Bostr.7365s0004, Bostr.7365s0006, Bostr.7365s0007, Bostr.7365s0008, Bostr.7365s0009, Bostr.7365s0010, Bostr.7365s0014, Bostr.7365s0016, Bostr.7365s0017, Bostr.7365s0020, Bostr.7365s0030, Bostr.7365s0031, Bostr.7365s0033, Bostr.7365s0037, Bostr.7365s0039,
Bostr.7365s0040, Bostr.7365s0054, Bostr.7365s0066, Bostr.7365s0069, Bostr.7365s0070, Bostr.7365s0073, Bostr.7867s0001, Bostr.7867s0003, Bostr.7867s0006, Bostr.7867s0007, Bostr.7867s0012, Bostr.7867s0017, Bostr.7867s0031, Bostr.7867s0033, Bostr.7867s0038, Bostr.7867s0044, Bostr.7867s0046, Bostr.7867s0051, Bostr.7867s0055, Bostr.7867s0064, Bostr.7867s0066, Bostr.7867s0068, Bostr.7867s0073, Bostr.7867s0075, Bostr.7867s0076,
Bostr.7867s0078, Bostr.7867s0082, Bostr.7867s0088, Bostr.7867s0089, Bostr.7867s0090, Bostr.7867s0093, Bostr.7867s0094, Bostr.7867s0096, Bostr.7867s0098, Bostr.7867s0100, Bostr.7867s0103, Bostr.7867s0104, Bostr.7867s0108, Bostr.7867s0113, Bostr.7867s0121, Bostr.7867s0122, Bostr.7867s0124, Bostr.7867s0133, Bostr.7867s0135, Bostr.7867s0136, Bostr.7867s0140, Bostr.7867s0149, Bostr.7867s0154, Bostr.7867s0159, Bostr.7867s0160,
Bostr.7867s0167, Bostr.7867s0169, Bostr.7867s0175, Bostr.7867s0184, Bostr.7867s0191, Bostr.7867s0193, Bostr.7867s0196, Bostr.7867s0198, Bostr.7867s0200, Bostr.7867s0204, Bostr.7867s0205, Bostr.7867s0206, Bostr.7867s0210, Bostr.7867s0211, Bostr.7867s0212, Bostr.7867s0214, Bostr.7867s0216, Bostr.7867s0227, Bostr.7867s0228, Bostr.7867s0231, Bostr.7867s0233, Bostr.7867s0235, Bostr.7867s0236, Bostr.7867s0238, Bostr.7867s0254,
Bostr.7867s0255, Bostr.7867s0258, Bostr.7867s0262, Bostr.7867s0263, Bostr.7867s0265, Bostr.7867s0266, Bostr.7867s0272, Bostr.7867s0275, Bostr.7867s0276, Bostr.7867s0277, Bostr.7867s0282, Bostr.7867s0285, Bostr.7867s0287, Bostr.7867s0288, Bostr.7867s0289, Bostr.7867s0290, Bostr.7867s0296, Bostr.7867s0300, Bostr.7867s0301, Bostr.7867s0303, Bostr.7867s0304, Bostr.7867s0305, Bostr.7867s0307, Bostr.7867s0308, Bostr.7867s0314,
Bostr.7867s0318, Bostr.7867s0324, Bostr.7867s0330, Bostr.7867s0339, Bostr.7867s0346, Bostr.7867s0348, Bostr.7867s0351, Bostr.7867s0352, Bostr.7867s0358, Bostr.7867s0363, Bostr.7867s0367, Bostr.7867s0372, Bostr.7867s0373, Bostr.7867s0378, Bostr.7867s0381, Bostr.7867s0382, Bostr.7867s0383, Bostr.7867s0390, Bostr.7867s0393, Bostr.7867s0395, Bostr.7867s0398, Bostr.7867s0399, Bostr.7867s0400, Bostr.7867s0402, Bostr.7867s0405,
Bostr.7867s0409, Bostr.7867s0415, Bostr.7867s0417, Bostr.7867s0419, Bostr.7867s0421, Bostr.7867s0422, Bostr.7867s0423, Bostr.7867s0424, Bostr.7867s0425, Bostr.7867s0426, Bostr.7867s0428, Bostr.7867s0429, Bostr.7867s0431, Bostr.7867s0435, Bostr.7867s0446, Bostr.7867s0448, Bostr.7867s0449, Bostr.7867s0451, Bostr.7867s0455, Bostr.7867s0456, Bostr.7867s0460, Bostr.7867s0463, Bostr.7867s0465, Bostr.7867s0468, Bostr.7867s0478,
Bostr.7867s0481, Bostr.7867s0483, Bostr.7867s0486, Bostr.7867s0487, Bostr.7867s0488, Bostr.7867s0489, Bostr.7867s0491, Bostr.7867s0492, Bostr.7867s0493, Bostr.7867s0501, Bostr.7867s0511, Bostr.7867s0512, Bostr.7867s0514, Bostr.7867s0515, Bostr.7867s0518, Bostr.7867s0519, Bostr.7867s0521, Bostr.7867s0522, Bostr.7867s0529, Bostr.7867s0531, Bostr.7867s0532, Bostr.7867s0540, Bostr.7867s0542, Bostr.7867s0546, Bostr.7867s0548,
Bostr.7867s0555, Bostr.7867s0558, Bostr.7867s0560, Bostr.7867s0562, Bostr.7867s0563, Bostr.7867s0566, Bostr.7867s0569, Bostr.7867s0576, Bostr.7867s0578, Bostr.7867s0584, Bostr.7867s0585, Bostr.7867s0598, Bostr.7867s0599, Bostr.7867s0607, Bostr.7867s0609, Bostr.7867s0611, Bostr.7867s0613, Bostr.7867s0614, Bostr.7867s0618, Bostr.7867s0621, Bostr.7867s0622, Bostr.7867s0638, Bostr.7867s0643, Bostr.7867s0644, Bostr.7867s0649,
Bostr.7867s0650, Bostr.7867s0651, Bostr.7867s0662, Bostr.7867s0664, Bostr.7867s0665, Bostr.7867s0667, Bostr.7867s0668, Bostr.7867s0672, Bostr.7867s0679, Bostr.7867s0680, Bostr.7867s0681, Bostr.7867s0682, Bostr.7867s0685, Bostr.7867s0686, Bostr.7867s0687, Bostr.7867s0688, Bostr.7867s0691, Bostr.7867s0695, Bostr.7867s0696, Bostr.7867s0698, Bostr.7867s0703, Bostr.7867s0706, Bostr.7867s0709, Bostr.7867s0711, Bostr.7867s0716,
Bostr.7867s0718, Bostr.7867s0726, Bostr.7867s0730, Bostr.7867s0733, Bostr.7867s0734, Bostr.7867s0735, Bostr.7867s0736, Bostr.7867s0738, Bostr.7867s0741, Bostr.7867s0742, Bostr.7867s0746, Bostr.7867s0752, Bostr.7867s0756, Bostr.7867s0764, Bostr.7867s0765, Bostr.7867s0773, Bostr.7867s0774, Bostr.7867s0775, Bostr.7867s0781, Bostr.7867s0784, Bostr.7867s0789, Bostr.7867s0795, Bostr.7867s0799, Bostr.7867s0800, Bostr.7867s0807,
Bostr.7867s0811, Bostr.7867s0812, Bostr.7867s0817, Bostr.7867s0818, Bostr.7867s0819, Bostr.7867s0821, Bostr.7867s0822, Bostr.7867s0823, Bostr.7867s0824, Bostr.7867s0838, Bostr.7867s0840, Bostr.7867s0842, Bostr.7867s0843, Bostr.7867s0854, Bostr.7867s0862, Bostr.7867s0863, Bostr.7867s0864, Bostr.7867s0865, Bostr.7867s0867, Bostr.7867s0872, Bostr.7867s0875, Bostr.7867s0883, Bostr.7867s0887, Bostr.7867s0891, Bostr.7867s0893,
Bostr.7867s0898, Bostr.7867s0901, Bostr.7867s0906, Bostr.7867s0907, Bostr.7867s0911, Bostr.7867s0912, Bostr.7867s0915, Bostr.7867s0918, Bostr.7867s0923, Bostr.7867s0924, Bostr.7867s0932, Bostr.7867s0937, Bostr.7867s0951, Bostr.7867s0952, Bostr.7867s0954, Bostr.7867s0959, Bostr.7867s0962, Bostr.7867s0972, Bostr.7867s0983, Bostr.7867s0984, Bostr.7867s0985, Bostr.7867s0987, Bostr.7867s0992, Bostr.7867s0995, Bostr.7867s0996,
Bostr.7867s0997, Bostr.7867s0998, Bostr.7867s0999, Bostr.7867s1003, Bostr.7867s1007, Bostr.7867s1009, Bostr.7867s1010, Bostr.7867s1011, Bostr.7867s1017, Bostr.7867s1019, Bostr.7867s1022, Bostr.7867s1023, Bostr.7867s1027, Bostr.7867s1028, Bostr.7867s1034, Bostr.7867s1036, Bostr.7867s1038, Bostr.7867s1041, Bostr.7867s1044, Bostr.7867s1047, Bostr.7867s1048, Bostr.7867s1050, Bostr.7867s1055, Bostr.7867s1056, Bostr.7867s1057,
Bostr.7867s1058, Bostr.7867s1059, Bostr.7867s1068, Bostr.7867s1073, Bostr.7867s1074, Bostr.7867s1079, Bostr.7867s1080, Bostr.7867s1087, Bostr.7867s1089, Bostr.7867s1095, Bostr.7867s1098, Bostr.7867s1099, Bostr.7867s1101, Bostr.7867s1105, Bostr.7867s1113, Bostr.7867s1116, Bostr.7867s1119, Bostr.7867s1121, Bostr.7867s1122, Bostr.7867s1123, Bostr.7867s1133, Bostr.7867s1134, Bostr.7867s1144, Bostr.7867s1147, Bostr.7867s1151,
Bostr.7867s1152, Bostr.7867s1157, Bostr.7867s1158, Bostr.7867s1159, Bostr.7867s1162, Bostr.7867s1163, Bostr.7867s1164, Bostr.7867s1165, Bostr.7867s1168, Bostr.7867s1172, Bostr.7867s1174, Bostr.7867s1181, Bostr.7867s1183, Bostr.7867s1186, Bostr.7867s1187, Bostr.7867s1188, Bostr.7867s1189, Bostr.7867s1191, Bostr.7867s1193, Bostr.7867s1203, Bostr.7867s1204, Bostr.7867s1205, Bostr.7867s1206, Bostr.7867s1210, Bostr.7867s1213,
Bostr.7867s1215, Bostr.7867s1219, Bostr.7867s1220, Bostr.7867s1223, Bostr.7867s1232, Bostr.7867s1234, Bostr.7867s1239, Bostr.7867s1240, Bostr.7867s1244, Bostr.7867s1245, Bostr.7867s1251, Bostr.7867s1254, Bostr.7867s1255, Bostr.7867s1261, Bostr.7867s1262, Bostr.7867s1264, Bostr.7867s1266, Bostr.7867s1267, Bostr.7867s1269, Bostr.7867s1274, Bostr.7867s1275, Bostr.7867s1276, Bostr.7867s1277, Bostr.7867s1283, Bostr.7867s1288,
Bostr.7867s1290, Bostr.7867s1292, Bostr.7867s1298, Bostr.7867s1299, Bostr.7867s1301, Bostr.7867s1307, Bostr.7867s1309, Bostr.7867s1310, Bostr.7867s1315, Bostr.7867s1316, Bostr.7867s1317, Bostr.7867s1322, Bostr.7867s1324, Bostr.7867s1325, Bostr.7867s1327, Bostr.7867s1328, Bostr.7867s1329, Bostr.7867s1335, Bostr.7867s1336, Bostr.7867s1342, Bostr.7867s1343, Bostr.7867s1352, Bostr.7867s1353, Bostr.7867s1354, Bostr.7867s1355,
Bostr.7867s1360, Bostr.7867s1361, Bostr.7867s1363, Bostr.7867s1365, Bostr.7867s1366, Bostr.7867s1369, Bostr.7867s1372, Bostr.7867s1374, Bostr.7867s1380, Bostr.7867s1381, Bostr.7867s1383, Bostr.7867s1384, Bostr.7867s1388, Bostr.7867s1394, Bostr.7867s1395, Bostr.7867s1406, Bostr.7867s1409, Bostr.7867s1410, Bostr.7867s1416, Bostr.7867s1418, Bostr.7867s1422, Bostr.7867s1423, Bostr.7867s1424, Bostr.7867s1425, Bostr.7867s1426,
Bostr.7867s1428, Bostr.7867s1431, Bostr.7867s1436, Bostr.7867s1437, Bostr.7867s1439, Bostr.7867s1440, Bostr.7867s1441, Bostr.7867s1444, Bostr.7867s1447, Bostr.7867s1451, Bostr.7867s1453, Bostr.7867s1458, Bostr.7867s1460, Bostr.7867s1466, Bostr.7867s1471, Bostr.7867s1472, Bostr.7867s1475, Bostr.7867s1476, Bostr.7867s1483, Bostr.7867s1487, Bostr.7867s1501, Bostr.7867s1505, Bostr.7867s1506, Bostr.7867s1507, Bostr.7867s1508,
Bostr.7867s1509, Bostr.7867s1512, Bostr.7867s1516, Bostr.7867s1517, Bostr.7867s1519, Bostr.7867s1523, Bostr.7867s1527, Bostr.7867s1529, Bostr.7867s1530, Bostr.7867s1535, Bostr.7867s1536, Bostr.7867s1537, Bostr.7867s1539, Bostr.7867s1543, Bostr.7867s1547, Bostr.7867s1550, Bostr.7867s1551, Bostr.7867s1559, Bostr.7867s1560, Bostr.7867s1562, Bostr.7867s1570, Bostr.7867s1571, Bostr.7867s1572, Bostr.7867s1575, Bostr.7867s1578,
Bostr.7867s1579, Bostr.7867s1580, Bostr.7867s1581, Bostr.7867s1582, Bostr.7867s1591, Bostr.7867s1593, Bostr.7867s1595, Bostr.7867s1599, Bostr.7867s1600, Bostr.7867s1603, Bostr.7867s1606, Bostr.7867s1612, Bostr.7867s1614, Bostr.7867s1616, Bostr.7867s1617, Bostr.7867s1619, Bostr.7867s1620, Bostr.7867s1623, Bostr.7867s1628, Bostr.7867s1629, Bostr.7867s1635, Bostr.7867s1636, Bostr.7867s1637, Bostr.7902s0001, Bostr.7903s0002,
Bostr.7903s0004, Bostr.7903s0008, Bostr.7903s0009, Bostr.7903s0011, Bostr.7903s0013, Bostr.7903s0014, Bostr.7903s0018, Bostr.7903s0020, Bostr.7903s0021, Bostr.7903s0024, Bostr.7903s0029, Bostr.7903s0031, Bostr.7903s0032, Bostr.7903s0038, Bostr.7903s0039, Bostr.7903s0046, Bostr.7903s0047, Bostr.7903s0048, Bostr.7903s0050, Bostr.7903s0051, Bostr.7903s0053, Bostr.7903s0054, Bostr.7903s0067, Bostr.7903s0068, Bostr.7903s0076,
Bostr.7903s0080, Bostr.7903s0084, Bostr.7903s0085, Bostr.7903s0099, Bostr.7903s0101, Bostr.7903s0102, Bostr.7903s0103, Bostr.7903s0112, Bostr.7903s0116, Bostr.7903s0118, Bostr.7903s0124, Bostr.7903s0133, Bostr.7903s0137, Bostr.7903s0138, Bostr.7903s0140, Bostr.7903s0141, Bostr.7903s0143, Bostr.7903s0144, Bostr.7903s0149, Bostr.7903s0153, Bostr.7903s0155, Bostr.7903s0156, Bostr.7903s0157, Bostr.7903s0161, Bostr.7903s0164,
Bostr.7903s0165, Bostr.7903s0166, Bostr.7903s0169, Bostr.7903s0170, Bostr.7903s0172, Bostr.8111s0001, Bostr.8111s0008, Bostr.8169s0001, Bostr.8169s0002, Bostr.8169s0005, Bostr.8169s0006, Bostr.8169s0007, Bostr.8169s0008, Bostr.8169s0016, Bostr.8169s0028, Bostr.8169s0029, Bostr.8169s0036, Bostr.8169s0041, Bostr.8169s0042, Bostr.8169s0046, Bostr.8169s0048, Bostr.8169s0055, Bostr.8169s0056, Bostr.8169s0059, Bostr.8647s0001,
Bostr.8705s0009, Bostr.8705s0010, Bostr.8705s0014, Bostr.8819s0011, Bostr.8819s0012, Bostr.8819s0015, Bostr.8819s0016, Bostr.8819s0017, Bostr.8819s0021, Bostr.8819s0024, Bostr.8819s0027, Bostr.8819s0029, Bostr.8819s0030, Bostr.8819s0038, Bostr.8819s0039, Bostr.8819s0040, Bostr.8819s0043, Bostr.8819s0045, Bostr.8819s0051, Bostr.8819s0053, Bostr.8819s0064, Bostr.8819s0065, Bostr.8819s0067, Bostr.8819s0069, Bostr.8819s0074,
Bostr.8819s0076, Bostr.8819s0080, Bostr.8819s0085, Bostr.8819s0097, Bostr.8819s0105, Bostr.8819s0107, Bostr.8819s0118, Bostr.8819s0119, Bostr.8819s0128, Bostr.8819s0129, Bostr.8819s0139, Bostr.8819s0141, Bostr.8819s0142, Bostr.8819s0150, Bostr.8819s0154, Bostr.8819s0156, Bostr.8819s0173, Bostr.8819s0174, Bostr.8819s0176, Bostr.8819s0177, Bostr.8819s0181, Bostr.8819s0182, Bostr.8819s0183, Bostr.8819s0186, Bostr.8819s0187,
Bostr.9017s0006, Bostr.9017s0007, Bostr.9017s0015, Bostr.9017s0022, Bostr.9017s0024, Bostr.9017s0027, Bostr.9017s0028, Bostr.9017s0029, Bostr.9017s0030, Bostr.9345s0006, Bostr.9345s0007, Bostr.9345s0012, Bostr.9345s0013, Bostr.9345s0015, Bostr.9345s0018, Bostr.9345s0024, Bostr.9345s0025, Bostr.9345s0032, Bostr.9345s0036, Bostr.9345s0040, Bostr.9345s0041, Bostr.9345s0043, Bostr.9345s0046, Bostr.9345s0051, Bostr.9345s0052,
Bostr.9345s0058, Bostr.9345s0060, Bostr.9345s0065, Bostr.9345s0068, Bostr.9345s0069, Bostr.9345s0072, Bostr.9345s0074, Bostr.9600s0014, Bostr.9600s0016, Bostr.9600s0017, Bostr.9600s0018, Bostr.9600s0026, Bostr.9600s0031, Bostr.9600s0035, Bostr.9600s0039, Bostr.9600s0041, Bostr.9600s0046, Bostr.9600s0047, Bostr.9638s0001, Bostr.9638s0006, Bostr.9638s0008, Bostr.9638s0010, Bostr.9638s0017, Bostr.9638s0021, Bostr.9638s0023,
Bostr.9638s0025, Bostr.9638s0029, Bostr.9638s0030, Bostr.9638s0033, Bostr.9638s0037, Bostr.9638s0038, Bostr.9638s0040, Bostr.9638s0042, Bostr.9638s0048, Bostr.9638s0050, Bostr.9638s0051, Bostr.9638s0052, Bostr.9638s0056, Bostr.9638s0057, Bostr.9638s0062, Bostr.9638s0065, Bostr.9638s0067, Bostr.9638s0068, Bostr.9638s0073, Bostr.9638s0075, Bostr.9638s0080, Bostr.9638s0083, Bostr.9638s0085, Bostr.9638s0089, Bostr.9638s0090,
Bostr.9638s0091, Bostr.9638s0096, Bostr.9638s0097, Bostr.9638s0100, Bostr.9638s0101, Bostr.9638s0105, Bostr.9638s0110, Bostr.9638s0114, Bostr.9638s0117, Bostr.9638s0127, Bostr.9686s0005, Bostr.9686s0008, Bostr.9686s0010, Bostr.9741s0002, Bostr.9741s0004, Bostr.9741s0005, Bostr.9741s0013, Bostr.9741s0014

Regulon: Bostr.26675s0223 targets
